Organism: Arenibacter troitsensis. Proteins placed by automatic annotation (unreviewed entries).

Sub-pathway: 7,8-diaminononanoate from 8-amino-7-oxononanoate (SAM route)
Step 1 of 1: adenosylmethionine--8-amino-7-oxononanoate transaminase (EC 2.6.1.62). Genes: SAMN03080602_02206 (A0A1X7JT17)
  (8S)-8-amino-7-oxononanoate + S-adenosyl-L-methionine = S-adenosyl-4-methylsulfanyl-2-oxobutanoate + (7R,8S)-7,8-diammoniononanoate [RHEA:16861]

Sub-pathway: biotin from 7,8-diaminononanoate
Step 1 of 2: dethiobiotin synthase (EC 6.3.3.3). Genes: bioD (SAMN03080602_02207, A0A1X7JT41)
  (7R,8S)-7,8-diammoniononanoate + CO2 + ATP = (4R,5S)-dethiobiotin + ADP + phosphate + 3 H(+) [RHEA:15805]
Step 2 of 2: biotin synthase (EC 2.8.1.6). Genes: bioB (SAMN03080602_02201, A0A1X7JTM7)
  (4R,5S)-dethiobiotin + (sulfur carrier)-SH + 2 reduced [2Fe-2S]-[ferredoxin] + 2 S-adenosyl-L-methionine = (sulfur carrier)-H + biotin + 2 5'-deoxyadenosine + 2 L-methionine + 2 oxidized [2Fe-2S]-[ferredoxin] [RHEA:22060]

Pathway: biotin biosynthesis (cofactor biosynthesis) in Arenibacter troitsensis.
